# Defa5
Organism: Mus musculus (translated from human by orthology)
Identifier: L7N230

Regulation collected from pathway and interaction resources:
1. Nod2 (Nucleotide-binding oligomerization domain-containing protein 2) activates Defa5 [Macrophage; PMID 15479689]
2. Cebpa (CCAAT/enhancer-binding protein alpha) induces transcription of Defa5 [DoRothEA-A, ExTRI, HTRI, HTRIdb, NTNU.Curated, TRRUST, DoRothEA confidence A; PMID 10706719]
3. Ctnnb1 (Catenin beta-1) induces transcription of Defa5 [TFactS; PMID 12782598]
4. E2f4 (Transcription factor E2F4) regulates transcription of Defa5 [HTRIdb; PMID 17531812]
5. Tcf4 induces transcription of Defa5 [TRRUST, DoRothEA confidence D; PMID 19221600]
6. Binding partners, no direction known: Defa20 [HINT, HPRD; PMID 2006422, 2997278, 4056036]; Defa23 [HINT, HPRD; PMID 2006422, 2997278, 4056036]; Defa24 [HINT, HPRD; PMID 2006422, 2997278, 4056036]; Defa3 [HINT, HPRD; PMID 2006422, 2997278, 4056036]; Defa34 [HINT, HPRD; PMID 2006422, 2997278, 4056036]; Defa5 [HINT, HPRD, InnateDB; PMID 17088326, 19589339, 2006422, 22573326, 22722251, 25782105, 29858013, 2997278, 30658057, 4056036]; Defcr20 [HINT, HPRD; PMID 2006422, 2997278, 4056036]; Pfdn1 [HPRD, SPIKE; PMID 16169070]